# Rhbdd1
Organism: Rattus norvegicus (translated from human by orthology)
Evidence: text mining, prediction, high-throughput screens or automatic expansion of pathway diagrams; not curated as such by hand
Identifier: Q4V8F3
Protein name: Rhomboid-related protein 4

Text-mined or predicted regulation:
Transcription factors without a cited paper, each regulates transcription of Rhbdd1: A0A0G2JXN7, A6IUK8, Atf4, Pax8 [ReMap, DoRothEA confidence D]; A0A8I5ZMQ8 [ARACNe-GTEx, PAZAR, DoRothEA confidence D]; E2f4, Ets1, Foxa1, Gata3, Mitf [PAZAR, DoRothEA confidence D]; Gata1, Tal1 [ENCODE-proximal]